# Cationic antimicrobial peptide (CAMP) resistance - Desulfomicrobium sp. ZS1
KEGG pathway desu01503
Organism: Desulfomicrobium sp. ZS1 (Prokaryotes > Bacteria > Thermodesulfobacteriota > Desulfomicrobium)
Genes are placed on KEGG's reference pathway by orthology. The organism may not use every step.
Class: Human Diseases > Drug resistance: antimicrobial

## Interactions and regulation (reference wiring, genes placed by orthology)
  NLA06_00525 [acrA]/NLA06_14690 [acrA] binds NLA06_00520 [acrB]/NLA06_14685 [acrB].
  The complex of NLA06_00525 [acrA]/NLA06_14690 [acrA] + NLA06_00520 [acrB]/NLA06_14685 [acrB] binds NLA06_07040 [tolC]/NLA06_13950 [tolC].
  lpxA activates KDO2-lipid A.

## Genes
  NLA06_14120: N-acetylmuramoyl-L-alanine amidase [K01448; EC 3.5.1.28]
  NLA06_03530: DegQ family serine endoprotease [K04771; EC 3.4.21.107]
  NLA06_00680: peptidylprolyl isomerase [K03767; EC 5.2.1.8]
  NLA06_03520: peptidylprolyl isomerase [K03767; EC 5.2.1.8]
  NLA06_00525: efflux RND transporter periplasmic adaptor subunit [K03585]
  NLA06_14690: efflux RND transporter periplasmic adaptor subunit [K03585]
  NLA06_00520: efflux RND transporter permease subunit [K18138]
  NLA06_14685: efflux RND transporter permease subunit [K18138]
  NLA06_07040: TolC family outer membrane protein [K12340]
  NLA06_13950: TolC family protein [K12340]
  lpxA (NLA06_16780): acyl-ACP--UDP-N-acetylglucosamine O-acyltransferase [K00677; EC 2.3.1.129]
